Organism: Triticum aestivum
Source: MapMan bin assignment (PLAZA 5.0)

Genes assigned to this bin (5):
LOC123091677, LOC123096608, LOC123111210, LOC123120315, LOC123103040

MapMan bin: Protein homeostasis > ubiquitin-proteasome system > ubiquitin-fold protein conjugation > HUB conjugation > ubiquitin-fold protein (HUB)
Identifier: 19.2.2.4.1
Parent bin: Protein homeostasis > ubiquitin-proteasome system > ubiquitin-fold protein conjugation > HUB conjugation
